ammonia assimilation cycle I

Organism: Volvox carteri
Source: VcarteriCyc enzyme list, placed on PMN pathways by enzyme name (computationally predicted pathway/genome database)

Identifier: PWY-6963
Synonyms: GS/GOGAT pathway
Pathway class: Ammonia Assimilation
Part of: superpathway of ammonia assimilation (plants)
Sub-pathways: L-glutamine biosynthesis I; L-glutamate biosynthesis IV
Evidence in the reference record: computational

Summary (from the reference record of this pathway):
The primary nitrogen assimilation routes in photosynthetic eukaryotes and prokaryotes are nitrogen fixation, nitrate assimilation, and ammonia assimilation. Ammonia is liberated by photorespiration, protein and amino acid metabolism, and the breakdown of nitrogen transport compounds. The rate of ammonia generation during photorespiration is about 10 times the rate of nitrate assimilation. The ammonia released from photorespiration is immediately re-assimilated via the ammonia assimilation cycle. The net result of this cycle is the conversion of one molecule of ammonia to one molecule of glutamate at the expense of one ATP molecule. The pathway includes two steps catalyzed by glutamine synthetase (GS) and glutamate synthase (also known as glutamine oxoglutarate aminotansferase or GOGAT), and thus is often referred to as the GS/GOGAT pathway. Two types of GOGAT are known in photosynthetic organisms - NADH-dependent, and ferredoxin-dependent. NADH-GOGAT is found in the nucleus of vascular plants, fungi, and diatoms. The ferredoxin-dependent enzyme is only found in Cyanobacteria and photosynthetic eukaryotes (see ammonia assimilation cycle II). An NADPH-dependent version of GOGAT is found in non-photosynthetic bacteria and archaea (see ammonia assimilation cycle III).

Reaction steps:
[L-glutamine biosynthesis I]
1. ammonium + L-glutamate + ATP => H+ + L-glutamine + ADP + phosphate (EC 6.3.1.2; GLUTAMINESYN-RXN)
   enzyme: glutamine synthetase, encoded by Vocar.0011s0254, Vocar.0001s1591, Vocar.0028s0089, Vocar.0028s0090
[L-glutamate biosynthesis IV]
2. L-glutamine + 2-oxoglutarate + NADH + H+ => 2 L-glutamate + NAD+ (EC 1.4.1.14; GLUTAMATE-SYNTHASE-NADH-RXN)
   enzyme: glutamate synthase, encoded by Vocar.0064s0005

Genes (5): Vocar.0011s0254, Vocar.0001s1591, Vocar.0028s0089, Vocar.0028s0090, Vocar.0064s0005
